Organism: Paenibacillus phyllosphaerae. Proteins placed by automatic annotation (unreviewed entries).

Sub-pathway: allantoate from (S)-allantoin
Step 1 of 1: allantoinase (EC 3.5.2.5). Genes: allB (FHS18_000510, A0A7W5ATT5), allB (FHS18_003895, A0A7W5B048)
  (S)-allantoin + H2O = allantoate + H(+) [RHEA:17029]

Pathway: (S)-allantoin degradation (nitrogen metabolism) in Paenibacillus phyllosphaerae.
